Organism: Delftia acidovorans SPH-1. Proteins placed by automatic annotation (unreviewed entries).

Sub-pathway: acetyl-CoA from acetate
Step 1 of 2: acetate kinase (EC 2.7.2.1). Genes: ackA (Daci_0754, A9BRZ0)
  acetate + ATP = acetyl phosphate + ADP [RHEA:11352]

Pathway: acetyl-CoA biosynthesis (metabolic intermediate biosynthesis) in Delftia acidovorans SPH-1.
